RNA polymerase in Paludisphaera borealis PX4

Genome GCF_001956985.1 (Planctomycetota); 7 of 16 orthologous groups present.

- RpoA, DNA-directed RNA polymerase, alpha subunit/40 kD subunit (COG0202): BSF38_RS14520 (WP_249764000.1, 332 aa), BSF38_RS15435 (WP_076347046.1, 448 aa)
- RpoB, DNA-directed RNA polymerase, beta subunit/140 kD subunit (COG0085): BSF38_RS13545 (WP_076346402.1, 1239 aa)
- RpoC, DNA-directed RNA polymerase, beta' subunit/160 kD subunit (COG0086): BSF38_RS13555 (WP_210405740.1, 1417 aa)
- RpoD, DNA-directed RNA polymerase, sigma subunit (sigma70/sigma32) (COG0568): BSF38_RS03130 (WP_083712661.1, 357 aa), BSF38_RS10925 (WP_076345522.1, 278 aa), BSF38_RS11940 (WP_076345865.1, 317 aa), BSF38_RS12835 (WP_076346164.1, 559 aa), BSF38_RS19075 (WP_076348282.1, 327 aa), BSF38_RS22070 (WP_076349280.1, 324 aa), BSF38_RS28660 (WP_076350419.1, 286 aa)
- RpoE, DNA-directed RNA polymerase specialized sigma subunit, sigma24 family (COG1595): BSF38_RS00915 (WP_076343044.1, 809 aa), BSF38_RS01035 (WP_237170687.1, 209 aa), BSF38_RS01420 (WP_076343127.1, 203 aa), BSF38_RS02070 (WP_076343231.1, 213 aa), BSF38_RS02275 (WP_145952391.1, 235 aa), BSF38_RS02460 (WP_076343300.1, 194 aa), BSF38_RS02710 (WP_145951941.1, 877 aa), BSF38_RS03550 (WP_076343487.1, 588 aa), BSF38_RS04195 (WP_076343597.1, 327 aa), BSF38_RS05540 (WP_076343823.1, 213 aa), BSF38_RS05885 (WP_076343898.1, 213 aa), BSF38_RS06515 (WP_076344078.1, 174 aa), BSF38_RS07065 (WP_076344261.1, 447 aa), BSF38_RS07085 (WP_076344266.1, 677 aa), BSF38_RS07475 (WP_076344404.1, 191 aa), BSF38_RS07560 (WP_076344434.1, 178 aa), BSF38_RS07675 (WP_076344470.1, 184 aa), BSF38_RS08485 (WP_076344728.1, 469 aa), BSF38_RS08795 (WP_076344832.1, 990 aa), BSF38_RS09360 (WP_076345016.1, 205 aa), BSF38_RS09510 (WP_076350722.1, 191 aa), BSF38_RS09910 (WP_076345208.1, 218 aa), BSF38_RS10530 (WP_083713848.1, 168 aa), BSF38_RS11055 (WP_076345568.1, 202 aa), BSF38_RS11245 (WP_083712872.1, 794 aa), BSF38_RS11415 (WP_076345690.1, 203 aa), BSF38_RS11620 (WP_076345757.1, 209 aa), BSF38_RS11920 (WP_076345857.1, 198 aa), BSF38_RS12180 (WP_076345947.1, 733 aa), BSF38_RS12480 (WP_076346042.1, 236 aa), BSF38_RS13085 (WP_076346252.1, 790 aa), BSF38_RS13445 (WP_083712921.1, 860 aa), BSF38_RS14245 (WP_076346625.1, 315 aa), BSF38_RS14775 (WP_076346811.1, 192 aa), BSF38_RS15490 (WP_076347060.1, 481 aa), BSF38_RS15985 (WP_076347228.1, 767 aa), BSF38_RS16075 (WP_168189391.1, 531 aa), BSF38_RS16180 (WP_076347294.1, 193 aa), BSF38_RS16500 (WP_076347408.1, 203 aa), BSF38_RS16745 (WP_145952173.1, 1229 aa), BSF38_RS16840 (WP_076347520.1, 174 aa), BSF38_RS17045 (WP_168189398.1, 682 aa), BSF38_RS17105 (WP_168189399.1, 559 aa), BSF38_RS17175 (WP_083713019.1, 442 aa), BSF38_RS17255 (WP_237170500.1, 213 aa), BSF38_RS17440 (WP_168189401.1, 512 aa), BSF38_RS17480 (WP_237170501.1, 177 aa), BSF38_RS18360 (WP_076348007.1, 221 aa), BSF38_RS18475 (WP_076348049.1, 209 aa), BSF38_RS19070 (WP_076351129.1, 199 aa), BSF38_RS19150 (WP_076348306.1, 193 aa), BSF38_RS19195 (WP_076348320.1, 207 aa), BSF38_RS19510 (WP_076348426.1, 543 aa), BSF38_RS19560 (WP_083713098.1, 559 aa), BSF38_RS19810 (WP_076348521.1, 690 aa), BSF38_RS19955 (WP_076348569.1, 824 aa), BSF38_RS20145 (WP_076348625.1, 211 aa), BSF38_RS20200 (WP_076348645.1, 213 aa), BSF38_RS20250 (WP_076348659.1, 304 aa), BSF38_RS20850 (WP_083713150.1, 571 aa), BSF38_RS21190 (WP_076348978.1, 294 aa), BSF38_RS21385 (WP_076349046.1, 572 aa), BSF38_RS21520 (WP_076349096.1, 185 aa), BSF38_RS22080 (WP_168189429.1, 252 aa), BSF38_RS22425 (WP_076351311.1, 201 aa), BSF38_RS24250 (WP_076349665.1, 614 aa), BSF38_RS24815 (WP_237170603.1, 227 aa), BSF38_RS25000 (WP_076349786.1, 565 aa), BSF38_RS25250 (WP_076349832.1, 192 aa), BSF38_RS25795 (WP_168189460.1, 206 aa), BSF38_RS26295 (WP_083713535.1, 212 aa), BSF38_RS26320 (WP_237170617.1, 478 aa), BSF38_RS26410 (WP_083713550.1, 212 aa), BSF38_RS26490 (WP_076350047.1, 185 aa), BSF38_RS26745 (WP_076350095.1, 592 aa), BSF38_RS28715 (WP_076351598.1, 209 aa), BSF38_RS28755 (WP_237170668.1, 218 aa), BSF38_RS29360 (WP_076351740.1, 200 aa), BSF38_RS29440 (WP_076351767.1, 197 aa), BSF38_RS29925 (WP_099091967.1, 248 aa), BSF38_RS30785 (WP_145952207.1, 64 aa), BSF38_RS31340 (WP_076345949.1, 676 aa), BSF38_RS31360 (WP_076346608.1, 746 aa), BSF38_RS32475 (WP_076349664.1, 669 aa)
- RpoN, DNA-directed RNA polymerase specialized sigma subunit, sigma54 homolog (COG1508): BSF38_RS13330 (WP_076346336.1, 485 aa)
- FliA, DNA-directed RNA polymerase specialized sigma subunit (COG1191): BSF38_RS18230 (WP_076347969.1, 258 aa), BSF38_RS19525 (WP_168189420.1, 288 aa)
Not found in this genome: RpoE (COG3343), RpoEps (COG5503), RpoF (COG1460), RpoZ (COG1758), RPB5 (COG2012), RPB7 (COG1095), RPB9 (COG1594), RPB11 (COG1761), RPC10 (COG1996)
